Cell cycle organisation > cytokinesis > cell-plate formation > SNARE cell-plate vesicle fusion complex > R-SNARE component VAMP721/VAMP722
Oryza sativa ssp. japonica, MapMan bin assignment (PLAZA 5.0)

Identifier: 13.4.2.3.4
Parent bin: Cell cycle organisation > cytokinesis > cell-plate formation > SNARE cell-plate vesicle fusion complex

Genes assigned to this bin (5):
LOC4334472, LOC4342638, LOC4331733, LOC4342836, LOC4352920
